One subsystem of EMBL GEMs Sporocytophaga myxococcoides DSM 11118, a genome-scale metabolic model of Sporocytophaga myxococcoides DSM 11118: 97 reactions and 13 genes.
The model file names no subsystems; reactions are grouped by the subsystem or pathway that their identifiers have in BiGG, VMH, KEGG or MetaCyc, so a group may be only a fragment of its pathway.

1. Acyl-(acyl carrier protein):phosphate acyltransferase (C12:0)
   Dodecanoyl-ACP (n-C12:0ACP) + H+ + Phosphate -> Acyl carrier protein + Dodecanoly-phosphate (n-C12:0)  (cytosol)
   Genes: WP_028979490.1

2. Acyl-phosphate:glycerol-3-phosphate acyltransferase (C12:0)
   Dodecanoly-phosphate (n-C12:0) + Glycerol 3-phosphate -> 1-dodecanoyl-sn-glycerol 3-phosphate + H+ + Phosphate  (cytosol)
   Genes: WP_028980787.1

3. 1-tetradecanoyl-sn-glycerol 3-phosphate O-acyltransferase (n-C12:0), EC 2.3.1.51
   1-dodecanoyl-sn-glycerol 3-phosphate + Dodecanoyl-ACP (n-C12:0ACP) -> Acyl carrier protein + 1,2-didodecanoyl-sn-glycerol 3-phosphate  (cytosol)
   Genes: WP_028979565.1

4. CDP-diacylglycerol synthetase (n-C12:0), EC 2.7.7.41
   CTP + H+ + 1,2-didodecanoyl-sn-glycerol 3-phosphate -> CDP-1,2-didodecanoylglycerol + Diphosphate  (cytosol)
   Genes: WP_028978992.1 or WP_028979795.1

5. Phosphatidylserine syntase (n-C12:0), EC 2.7.8.8
   CDP-1,2-didodecanoylglycerol + L-Serine -> CMP + H+ + Phosphatidylserine (didodecanoyl, n-C12:0)  (cytosol)
   Genes: WP_037575050.1

6. Phosphatidylserine decarboxylase (n-C12:0), EC 4.1.1.65
   H+ + Phosphatidylserine (didodecanoyl, n-C12:0) -> CO2 + Phosphatidylethanolamine (didodecanoyl, n-C12:0)  (cytosol)
   Genes: WP_028979793.1

7. Acylphosphatase (C12:0)
   Dodecanoly-phosphate (n-C12:0) + H2O -> Dodecanoate (n-C12:0) + 2 H+ + Phosphate  (cytosol)
   Genes: WP_028978632.1

8. 2-acyl-glycerophospho-glycerol acyltransferase (n-C12:0)
   2-Acyl-sn-glycero-3-phosphoglycerol (n-C12:0) + ATP + Dodecanoate (n-C12:0) -> AMP + Phosphatidylglycerol (didodecanoyl, n-C12:0) + Diphosphate  (cytosol)

9. Acyl-(acyl carrier protein):phosphate acyltransferase (C14:0)
   H+ + Myristoyl-ACP (n-C14:0ACP) + Phosphate -> Acyl carrier protein + Tetradecanoyl-phosphate (n-C14:0)  (cytosol)
   Genes: WP_028979490.1

10. Acyl-phosphate:glycerol-3-phosphate acyltransferase (C14:0)
   Glycerol 3-phosphate + Tetradecanoyl-phosphate (n-C14:0) -> 1-tetradecanoyl-sn-glycerol 3-phosphate + H+ + Phosphate  (cytosol)
   Genes: WP_028980787.1

11. 1-tetradecanoyl-sn-glycerol 3-phosphate O-acyltransferase (n-C14:0), EC 2.3.1.51
   1-tetradecanoyl-sn-glycerol 3-phosphate + Myristoyl-ACP (n-C14:0ACP) -> Acyl carrier protein + 1,2-ditetradecanoyl-sn-glycerol 3-phosphate  (cytosol)
   Genes: WP_028979565.1

12. CDP-diacylglycerol synthetase (n-C14:0), EC 2.7.7.41
   CTP + H+ + 1,2-ditetradecanoyl-sn-glycerol 3-phosphate -> CDP-1,2-ditetradecanoylglycerol + Diphosphate  (cytosol)
   Genes: WP_028978992.1

13. Phosphatidylserine syntase (n-C14:0)
   CDP-1,2-ditetradecanoylglycerol + L-Serine -> CMP + H+ + Phosphatidylserine (ditetradecanoyl, n-C14:0)  (cytosol)
   Genes: WP_037575050.1

14. Phosphatidylserine decarboxylase (n-C14:0)
   H+ + Phosphatidylserine (ditetradecanoyl, n-C14:0) -> CO2 + Phosphatidylethanolamine (ditetradecanoyl, n-C14:0)  (cytosol)
   Genes: WP_028979793.1

15. Acylphosphatase (C14:0)
   H2O + Tetradecanoyl-phosphate (n-C14:0) -> 2 H+ + Phosphate + Tetradecanoate (n-C14:0)  (cytosol)
   Genes: WP_028978632.1

16. 2-acyl-glycerophospho-glycerol acyltransferase (n-C14:0)
   2-Acyl-sn-glycero-3-phosphoglycerol (n-C14:0) + ATP + Tetradecanoate (n-C14:0) -> AMP + Phosphatidylglycerol (ditetradecanoyl, n-C14:0) + Diphosphate  (cytosol)

17. Acyl-(acyl carrier protein):phosphate acyltransferase (C14:1)
   H+ + Phosphate + Cis-tetradec-7-enoyl-[acyl-carrier protein] (n-C14:1) -> Acyl carrier protein + Tetradecanoyl-phosphate (n-C14:1)  (cytosol)
   Genes: WP_028979490.1

18. Acyl-phosphate:glycerol-3-phosphate acyltransferase (C14:1)
   Glycerol 3-phosphate + Tetradecanoyl-phosphate (n-C14:1) -> 1-tetradec-7-enoyl-sn-glycerol 3-phosphate + H+ + Phosphate  (cytosol)
   Genes: WP_028980787.1

19. 1-tetradec-7-enoyl-sn-glycerol 3-phosphate O-acyltransferase (n-C14:1), EC 2.3.1.51
   1-tetradec-7-enoyl-sn-glycerol 3-phosphate + Cis-tetradec-7-enoyl-[acyl-carrier protein] (n-C14:1) -> Acyl carrier protein + 1,2-ditetradec-7-enoyl-sn-glycerol 3-phosphate  (cytosol)
   Genes: WP_028979565.1

20. Acylphosphatase (C14:1)
   H2O + Tetradecanoyl-phosphate (n-C14:1) -> 2 H+ + Phosphate + Tetradecenoate (n-C14:1)  (cytosol)
   Genes: WP_028978632.1

21. 2-acyl-glycerophospho-ethanolamine acyltransferase (n-C14:1)
   2-Acyl-sn-glycero-3-phosphoethanolamine (n-C14:1) + ATP + Tetradecenoate (n-C14:1) -> AMP + Phosphatidylethanolamine (ditetradec-7-enoyl, n-C14:1) + Diphosphate  (cytosol)

22. 2-acyl-glycerophospho-glycerol acyltransferase (n-C14:1)
   2-Acyl-sn-glycero-3-phosphoglycerol (n-C14:1) + ATP + Tetradecenoate (n-C14:1) -> AMP + Phosphatidylglycerol (ditetradec-7-enoyl, n-C14:1) + Diphosphate  (cytosol)

23. Acyl-(acyl carrier protein):phosphate acyltransferase (C16:0)
   H+ + Palmitoyl-ACP (n-C16:0ACP) + Phosphate -> Acyl carrier protein + Hexadecanoyl-phosphate (n-C16:0)  (cytosol)
   Genes: WP_028979490.1

24. Acyl-phosphate:glycerol-3-phosphate acyltransferase (C16:0)
   Glycerol 3-phosphate + Hexadecanoyl-phosphate (n-C16:0) -> 1-hexadecanoyl-sn-glycerol 3-phosphate + H+ + Phosphate  (cytosol)
   Genes: WP_028980787.1

25. 1-hexadecanoyl-sn-glycerol 3-phosphate O-acyltransferase (n-C16:0), EC 2.3.1.51
   1-hexadecanoyl-sn-glycerol 3-phosphate + Palmitoyl-ACP (n-C16:0ACP) -> Acyl carrier protein + 1,2-dihexadecanoyl-sn-glycerol 3-phosphate  (cytosol)
   Genes: WP_028979565.1

26. CDP-diacylglycerol synthetase (n-C16:0), EC 2.7.7.41
   CTP + H+ + 1,2-dihexadecanoyl-sn-glycerol 3-phosphate -> CDP-1,2-dihexadecanoylglycerol + Diphosphate  (cytosol)
   Genes: WP_028978992.1 or WP_028979795.1

27. Phosphatidylserine syntase (n-C16:0), EC 2.7.8.8
   CDP-1,2-dihexadecanoylglycerol + L-Serine -> CMP + H+ + Phosphatidylserine (dihexadecanoyl, n-C16:0)  (cytosol)
   Genes: WP_037575050.1

28. Phosphatidylserine decarboxylase (n-C16:0), EC 4.1.1.65
   H+ + Phosphatidylserine (dihexadecanoyl, n-C16:0) -> CO2 + Phosphatidylethanolamine (dihexadecanoyl, n-C16:0)  (cytosol)
   Genes: WP_028979793.1

29. Acylphosphatase (C16:0)
   H2O + Hexadecanoyl-phosphate (n-C16:0) -> 2 H+ + Hexadecanoate (n-C16:0) + Phosphate  (cytosol)
   Genes: WP_028978632.1

30. 2-acyl-glycerophospho-glycerol acyltransferase (n-C16:0)
   2-Acyl-sn-glycero-3-phosphoglycerol (n-C16:0) + ATP + Hexadecanoate (n-C16:0) -> AMP + Phosphatidylglycerol (dihexadecanoyl, n-C16:0) + Diphosphate  (cytosol)

31. Acyl-(acyl carrier protein):phosphate acyltransferase (C16:1)
   H+ + Cis-hexadec-9-enoyl-[acyl-carrier protein] (n-C16:1) + Phosphate -> Acyl carrier protein + Hexadecanoyl-phosphate (n-C16:1)  (cytosol)
   Genes: WP_028979490.1

32. Acyl-phosphate:glycerol-3-phosphate acyltransferase (C16:1)
   Glycerol 3-phosphate + Hexadecanoyl-phosphate (n-C16:1) -> 1-hexadec-9-enoyl-sn-glycerol 3-phosphate + H+ + Phosphate  (cytosol)
   Genes: WP_028980787.1

33. 1-hexadec-7-enoyl-sn-glycerol 3-phosphate O-acyltransferase (n-C16:1), EC 2.3.1.51
   1-hexadec-9-enoyl-sn-glycerol 3-phosphate + Cis-hexadec-9-enoyl-[acyl-carrier protein] (n-C16:1) -> Acyl carrier protein + 1,2-dihexadec-9-enoyl-sn-glycerol 3-phosphate  (cytosol)
   Genes: WP_028979565.1

34. CDP-diacylglycerol synthetase (n-C16:1), EC 2.7.7.41
   CTP + H+ + 1,2-dihexadec-9-enoyl-sn-glycerol 3-phosphate -> CDP-1,2-dihexadec-9-enoylglycerol + Diphosphate  (cytosol)
   Genes: WP_028978992.1 or WP_028979795.1

35. Phosphatidylserine syntase (n-C16:1), EC 2.7.8.8
   CDP-1,2-dihexadec-9-enoylglycerol + L-Serine -> CMP + H+ + Phosphatidylserine (dihexadec-9-enoyl, n-C16:1)  (cytosol)
   Genes: WP_037575050.1

36. Phosphatidylserine decarboxylase (n-C16:1), EC 4.1.1.65
   H+ + Phosphatidylserine (dihexadec-9-enoyl, n-C16:1) -> CO2 + Phosphatidylethanolamine (dihexadec-9enoyl, n-C16:1)  (cytosol)
   Genes: WP_028979793.1

37. Acylphosphatase (C16:1)
   H2O + Hexadecanoyl-phosphate (n-C16:1) -> 2 H+ + Hexadecenoate (n-C16:1) + Phosphate  (cytosol)
   Genes: WP_028978632.1

38. 2-acyl-glycerophospho-glycerol acyltransferase (n-C16:1)
   2-Acyl-sn-glycero-3-phosphoglycerol (n-C16:1) + ATP + Hexadecenoate (n-C16:1) -> AMP + Phosphatidylglycerol (dihexadec-9-enoyl, n-C16:1) + Diphosphate  (cytosol)

39. Acyl-(acyl carrier protein):phosphate acyltransferase (C18:0)
   H+ + Octadecanoyl-ACP (n-C18:0ACP) + Phosphate -> Acyl carrier protein + Octadecanoyl-phosphate (n-C18:0)  (cytosol)
   Genes: WP_028979490.1

40. Acyl-phosphate:glycerol-3-phosphate acyltransferase (C18:0)
   Glycerol 3-phosphate + Octadecanoyl-phosphate (n-C18:0) -> 1-octadecanoyl-sn-glycerol 3-phosphate + H+ + Phosphate  (cytosol)
   Genes: WP_028980787.1

41. 1-octadecanoyl-sn-glycerol 3-phosphate O-acyltransferase (n-C18:0), EC 2.3.1.51
   1-octadecanoyl-sn-glycerol 3-phosphate + Octadecanoyl-ACP (n-C18:0ACP) -> Acyl carrier protein + 1,2-dioctadecanoyl-sn-glycerol 3-phosphate  (cytosol)
   Genes: WP_028979565.1

42. CDP-diacylglycerol synthetase (n-C18:0), EC 2.7.7.41
   CTP + H+ + 1,2-dioctadecanoyl-sn-glycerol 3-phosphate -> CDP-1,2-dioctadecanoylglycerol + Diphosphate  (cytosol)
   Genes: WP_028978992.1 or WP_028979795.1

43. Phosphatidylserine syntase (n-C18:0), EC 2.7.8.8
   CDP-1,2-dioctadecanoylglycerol + L-Serine -> CMP + H+ + Phosphatidylserine (dioctadecanoyl, n-C18:0)  (cytosol)
   Genes: WP_037575050.1

44. Phosphatidylserine decarboxylase (n-C18:0), EC 4.1.1.65
   H+ + Phosphatidylserine (dioctadecanoyl, n-C18:0) -> CO2 + Phosphatidylethanolamine (dioctadecanoyl, n-C18:0)  (cytosol)
   Genes: WP_028979793.1

45. Acylphosphatase (C18:0)
   H2O + Octadecanoyl-phosphate (n-C18:0) -> 2 H+ + Octadecanoate (n-C18:0) + Phosphate  (cytosol)
   Genes: WP_028978632.1

46. 2-acyl-glycerophospho-glycerol acyltransferase (n-C18:0)
   2-Acyl-sn-glycero-3-phosphoglycerol (n-C18:0) + ATP + Octadecanoate (n-C18:0) -> AMP + Phosphatidylglycerol (dioctadecanoyl, n-C18:0) + Diphosphate  (cytosol)

47. Acyl-(acyl carrier protein):phosphate acyltransferase (C18:1)
   H+ + Cis-octadec-11-enoyl-[acyl-carrier protein] (n-C18:1) + Phosphate -> Acyl carrier protein + Octadecanoyl-phosphate (n-C18:1)  (cytosol)
   Genes: WP_028979490.1

48. Acyl-phosphate:glycerol-3-phosphate acyltransferase (C18:1)
   Glycerol 3-phosphate + Octadecanoyl-phosphate (n-C18:1) -> 1-octadec-11-enoyl-sn-glycerol 3-phosphate + H+ + Phosphate  (cytosol)
   Genes: WP_028980787.1

49. 1-octadec-7-enoyl-sn-glycerol 3-phosphate O-acyltransferase (n-C18:1), EC 2.3.1.51
   1-octadec-11-enoyl-sn-glycerol 3-phosphate + Cis-octadec-11-enoyl-[acyl-carrier protein] (n-C18:1) -> Acyl carrier protein + 1,2-dioctadec-11-enoyl-sn-glycerol 3-phosphate  (cytosol)
   Genes: WP_028979565.1

50. CDP-diacylglycerol synthetase (n-C18:1), EC 2.7.7.41
   CTP + H+ + 1,2-dioctadec-11-enoyl-sn-glycerol 3-phosphate -> CDP-1,2-dioctadec-11-enoylglycerol + Diphosphate  (cytosol)
   Genes: WP_028978992.1 or WP_028979795.1

51. Phosphatidylserine syntase (n-C18:1), EC 2.7.8.8
   CDP-1,2-dioctadec-11-enoylglycerol + L-Serine -> CMP + H+ + Phosphatidylserine (dioctadec-11-enoyl, n-C18:1)  (cytosol)
   Genes: WP_037575050.1

52. Phosphatidylserine decarboxylase (n-C18:1), EC 4.1.1.65
   H+ + Phosphatidylserine (dioctadec-11-enoyl, n-C18:1) -> CO2 + Phosphatidylethanolamine (dioctadec-11-enoyl, n-C18:1)  (cytosol)
   Genes: WP_028979793.1

53. Acylphosphatase (C18:1)
   H2O + Octadecanoyl-phosphate (n-C18:1) -> 2 H+ + Octadecenoate (n-C18:1) + Phosphate  (cytosol)
   Genes: WP_028978632.1

54. 2-acyl-glycerophospho-glycerol acyltransferase (n-C18:1)
   2-Acyl-sn-glycero-3-phosphoglycerol (n-C18:1) + ATP + Octadecenoate (n-C18:1) -> AMP + Phosphatidylglycerol (dioctadec-11-enoyl, n-C18:1) + Diphosphate  (cytosol)

55. Lysophospholipase L2 (2-acylglycerophosphoethanolamine, n-C18:0), EC 3.1.1.5
   2-Acyl-sn-glycero-3-phosphoethanolamine (n-C18:0) + H2O -> Sn-Glycero-3-phosphoethanolamine + H+ + Octadecanoate (n-C18:0)  (cytosol)

56. Glycerophosphodiester phosphodiesterase (Glycerophosphoethanolamine), EC 3.1.4.46
   Sn-Glycero-3-phosphoethanolamine + H2O -> Ethanolamine + Glycerol 3-phosphate + H+  (cytosol)
   Genes: WP_028978821.1 or WP_037573965.1

57. Glycerol-3-phosphate acyltransferase (C12:0), EC 2.3.1.15
   Dodecanoyl-ACP (n-C12:0ACP) + Glycerol 3-phosphate -> 1-dodecanoyl-sn-glycerol 3-phosphate + Acyl carrier protein  (cytosol)
   Genes: WP_028979490.1

58. Glycerol-3-phosphate acyltransferase (C14:0), EC 2.3.1.15
   Glycerol 3-phosphate + Myristoyl-ACP (n-C14:0ACP) -> 1-tetradecanoyl-sn-glycerol 3-phosphate + Acyl carrier protein  (cytosol)
   Genes: WP_028979490.1

59. Glycerol-3-phosphate acyltransferase (C16:0), EC 2.3.1.15
   Glycerol 3-phosphate + Palmitoyl-ACP (n-C16:0ACP) -> 1-hexadecanoyl-sn-glycerol 3-phosphate + Acyl carrier protein  (cytosol)
   Genes: WP_028979490.1

60. Glycerol-3-phosphate acyltransferase (C16:1), EC 2.3.1.15
   Glycerol 3-phosphate + Cis-hexadec-9-enoyl-[acyl-carrier protein] (n-C16:1) -> 1-hexadec-9-enoyl-sn-glycerol 3-phosphate + Acyl carrier protein  (cytosol)
   Genes: WP_028979490.1

61. Glycerol-3-phosphate acyltransferase (C18:0), EC 2.3.1.15
   Glycerol 3-phosphate + Octadecanoyl-ACP (n-C18:0ACP) -> 1-octadecanoyl-sn-glycerol 3-phosphate + Acyl carrier protein  (cytosol)
   Genes: WP_028979490.1

62. Glycerol-3-phosphate acyltransferase (C18:1), EC 2.3.1.15
   Glycerol 3-phosphate + Cis-octadec-11-enoyl-[acyl-carrier protein] (n-C18:1) -> 1-octadec-11-enoyl-sn-glycerol 3-phosphate + Acyl carrier protein  (cytosol)
   Genes: WP_028979490.1

63. Glycerol-3-phosphate dehydrogenase (NAD), EC 1.1.1.94
   Glycerol 3-phosphate + NAD+ <-> Dihydroxyacetone phosphate + H+ + NADH  (cytosol)
   Genes: WP_028978506.1

64. Glycerol 3 phosphate dehydrogenase  menaquinone 7
   Glycerol 3-phosphate + Menaquinone 7 -> Dihydroxyacetone phosphate + Menaquinol 7  (cytosol)
   Genes: WP_037573974.1

65. Lysophospholipase L2 (2-acylglycerophosphoethanolamine, n-C18:1)
   2-Acyl-sn-glycero-3-phosphoethanolamine (n-C18:1) + H2O -> Sn-Glycero-3-phosphoethanolamine + H+ + Octadecenoate (n-C18:1)  (cytosol)

66. Phospholipase A1 (phosphatidylethanolamine, n-C14:1) (periplasm)
   H2O + Phosphatidylethanolamine (ditetradec-7-enoyl, n-C14:1) -> 2-Acyl-sn-glycero-3-phosphoethanolamine (n-C14:1) + H+ + Tetradecenoate (n-C14:1)  (periplasm)
   Genes: WP_028978577.1

67. Phospholipase A1 (phosphatidylethanolamine, n-C18:0) (periplasm), EC 3.1.1.32
   H2O + Phosphatidylethanolamine (dioctadecanoyl, n-C18:0) -> 2-Acyl-sn-glycero-3-phosphoethanolamine (n-C18:0) + H+ + Octadecanoate (n-C18:0)  (periplasm)
   Genes: WP_028978577.1

68. Phospholipase A1 (phosphatidylethanolamine, n-C18:1) (periplasm)
   H2O + Phosphatidylethanolamine (dioctadec-11-enoyl, n-C18:1) -> 2-Acyl-sn-glycero-3-phosphoethanolamine (n-C18:1) + H+ + Octadecenoate (n-C18:1)  (periplasm)
   Genes: WP_028978577.1

69. Phospholipase A1 (phosphatidylglycerol, n-C12:0) (periplasm)
   H2O + Phosphatidylglycerol (didodecanoyl, n-C12:0) -> 2-Acyl-sn-glycero-3-phosphoglycerol (n-C12:0) + Dodecanoate (n-C12:0) + H+  (periplasm)
   Genes: WP_028978577.1

70. Phospholipase A1 (phosphatidylglycerol, n-C14:0) (periplasm)
   H2O + Phosphatidylglycerol (ditetradecanoyl, n-C14:0) -> 2-Acyl-sn-glycero-3-phosphoglycerol (n-C14:0) + H+ + Tetradecanoate (n-C14:0)  (periplasm)
   Genes: WP_028978577.1

71. Phospholipase A1 (phosphatidylglycerol, n-C14:1) (periplasm)
   H2O + Phosphatidylglycerol (ditetradec-7-enoyl, n-C14:1) -> 2-Acyl-sn-glycero-3-phosphoglycerol (n-C14:1) + H+ + Tetradecenoate (n-C14:1)  (periplasm)
   Genes: WP_028978577.1

72. Phospholipase A1 (phosphatidylglycerol, n-C16:0) (periplasm)
   H2O + Phosphatidylglycerol (dihexadecanoyl, n-C16:0) -> 2-Acyl-sn-glycero-3-phosphoglycerol (n-C16:0) + H+ + Hexadecanoate (n-C16:0)  (periplasm)
   Genes: WP_028978577.1

73. Phospholipase A1 (phosphatidylglycerol, n-C16:1) (periplasm)
   H2O + Phosphatidylglycerol (dihexadec-9-enoyl, n-C16:1) -> 2-Acyl-sn-glycero-3-phosphoglycerol (n-C16:1) + H+ + Hexadecenoate (n-C16:1)  (periplasm)
   Genes: WP_028978577.1

74. Phospholipase A1 (phosphatidylglycerol, n-C18:0) (periplasm)
   H2O + Phosphatidylglycerol (dioctadecanoyl, n-C18:0) -> 2-Acyl-sn-glycero-3-phosphoglycerol (n-C18:0) + H+ + Octadecanoate (n-C18:0)  (periplasm)
   Genes: WP_028978577.1

75. Phospholipase A1 (phosphatidylglycerol, n-C18:1) (periplasm)
   H2O + Phosphatidylglycerol (dioctadec-11-enoyl, n-C18:1) -> 2-Acyl-sn-glycero-3-phosphoglycerol (n-C18:1) + H+ + Octadecenoate (n-C18:1)  (periplasm)
   Genes: WP_028978577.1

76. Phospholipase A2 (phosphatidate, n-C12:0) (periplasm), EC 3.1.1.4
   H2O + 1,2-didodecanoyl-sn-glycerol 3-phosphate -> 1-dodecanoyl-sn-glycerol 3-phosphate + Dodecanoate (n-C12:0) + H+  (periplasm)
   Genes: WP_028978577.1

77. Lysophospholipase L1 (2-acylglycerophosphotidate, n-C12:0) (periplasm), EC 3.1.1.5
   1-dodecanoyl-sn-glycerol 3-phosphate + H2O -> Dodecanoate (n-C12:0) + Glycerol 3-phosphate + H+  (periplasm)

78. Phospholipase A2 (phosphatidate, n-C14:0) (periplasm), EC 3.1.1.4
   H2O + 1,2-ditetradecanoyl-sn-glycerol 3-phosphate -> 1-tetradecanoyl-sn-glycerol 3-phosphate + H+ + Tetradecanoate (n-C14:0)  (periplasm)
   Genes: WP_028978577.1

79. Lysophospholipase L1 (2-acylglycerophosphotidate, n-C14:0) (periplasm), EC 3.1.1.5
   1-tetradecanoyl-sn-glycerol 3-phosphate + H2O -> Glycerol 3-phosphate + H+ + Tetradecanoate (n-C14:0)  (periplasm)

80. Phospholipase A2 (phosphatidate, n-C14:1) (periplasm), EC 3.1.1.4
   H2O + 1,2-ditetradec-7-enoyl-sn-glycerol 3-phosphate -> 1-tetradec-7-enoyl-sn-glycerol 3-phosphate + H+ + Tetradecenoate (n-C14:1)  (periplasm)
   Genes: WP_028978577.1

81. Lysophospholipase L1 (2-acylglycerophosphotidate, n-C14:1) (periplasm), EC 3.1.1.5
   1-tetradec-7-enoyl-sn-glycerol 3-phosphate + H2O -> Glycerol 3-phosphate + H+ + Tetradecenoate (n-C14:1)  (periplasm)

82. Phospholipase A2 (phosphatidate, n-C16:0) (periplasm), EC 3.1.1.4
   H2O + 1,2-dihexadecanoyl-sn-glycerol 3-phosphate -> 1-hexadecanoyl-sn-glycerol 3-phosphate + H+ + Hexadecanoate (n-C16:0)  (periplasm)
   Genes: WP_028978577.1

83. Lysophospholipase L1 (2-acylglycerophosphotidate, n-C16:0) (periplasm), EC 3.1.1.5
   1-hexadecanoyl-sn-glycerol 3-phosphate + H2O -> Glycerol 3-phosphate + H+ + Hexadecanoate (n-C16:0)  (periplasm)

84. Phospholipase A2 (phosphatidate, n-C16:1) (periplasm)
   H2O + 1,2-dihexadec-9-enoyl-sn-glycerol 3-phosphate -> 1-hexadec-9-enoyl-sn-glycerol 3-phosphate + H+ + Hexadecenoate (n-C16:1)  (periplasm)
   Genes: WP_028978577.1

85. Lysophospholipase L1 (2-acylglycerophosphotidate, n-C16:1) (periplasm)
   1-hexadec-9-enoyl-sn-glycerol 3-phosphate + H2O -> Glycerol 3-phosphate + H+ + Hexadecenoate (n-C16:1)  (periplasm)

86. Phospholipase A2 (phosphatidate, n-C18:0) (periplasm), EC 3.1.1.4
   H2O + 1,2-dioctadecanoyl-sn-glycerol 3-phosphate -> 1-octadecanoyl-sn-glycerol 3-phosphate + H+ + Octadecanoate (n-C18:0)  (periplasm)
   Genes: WP_028978577.1

87. Lysophospholipase L1 (2-acylglycerophosphotidate, n-C18:0) (periplasm), EC 3.1.1.5
   1-octadecanoyl-sn-glycerol 3-phosphate + H2O -> Glycerol 3-phosphate + H+ + Octadecanoate (n-C18:0)  (periplasm)

88. Phospholipase A2 (phosphatidate, n-C18:1) (periplasm)
   H2O + 1,2-dioctadec-11-enoyl-sn-glycerol 3-phosphate -> 1-octadec-11-enoyl-sn-glycerol 3-phosphate + H+ + Octadecenoate (n-C18:1)  (periplasm)
   Genes: WP_028978577.1

89. Lysophospholipase L1 (2-acylglycerophosphotidate, n-C18:1) (periplasm)
   1-octadec-11-enoyl-sn-glycerol 3-phosphate + H2O -> Glycerol 3-phosphate + H+ + Octadecenoate (n-C18:1)  (periplasm)

90. Phospholipase A2 (phosphatidylethanolamine, n-C12:0) (periplasm)
   H2O + Phosphatidylethanolamine (didodecanoyl, n-C12:0) -> 1-Acyl-sn-glycero-3-phosphoethanolamine (n-C12:0) + Dodecanoate (n-C12:0) + H+  (periplasm)
   Genes: WP_028978577.1

91. Lysophospholipase L1 (2-acylglycerophosphoethanolamine, n-C12:0) (periplasm)
   1-Acyl-sn-glycero-3-phosphoethanolamine (n-C12:0) + H2O -> Dodecanoate (n-C12:0) + Sn-Glycero-3-phosphoethanolamine + H+  (periplasm)

92. Phospholipase A2 (phosphatidylethanolamine, n-C14:0) (periplasm)
   H2O + Phosphatidylethanolamine (ditetradecanoyl, n-C14:0) -> 1-Acyl-sn-glycero-3-phosphoethanolamine (n-C14:0) + H+ + Tetradecanoate (n-C14:0)  (periplasm)
   Genes: WP_028978577.1

93. Lysophospholipase L1 (2-acylglycerophosphoethanolamine, n-C14:0) (periplasm)
   1-Acyl-sn-glycero-3-phosphoethanolamine (n-C14:0) + H2O -> Sn-Glycero-3-phosphoethanolamine + H+ + Tetradecanoate (n-C14:0)  (periplasm)

94. Phospholipase A2 (phosphatidylethanolamine, n-C16:0) (periplasm)
   H2O + Phosphatidylethanolamine (dihexadecanoyl, n-C16:0) -> 1-Acyl-sn-glycero-3-phosphoethanolamine (n-C16:0) + H+ + Hexadecanoate (n-C16:0)  (periplasm)
   Genes: WP_028978577.1

95. Lysophospholipase L1 (2-acylglycerophosphoethanolamine, n-C16:0) (periplasm)
   1-Acyl-sn-glycero-3-phosphoethanolamine (n-C16:0) + H2O -> Sn-Glycero-3-phosphoethanolamine + H+ + Hexadecanoate (n-C16:0)  (periplasm)

96. Phospholipase A2 (phosphatidylethanolamine, n-C16:1) (periplasm)
   H2O + Phosphatidylethanolamine (dihexadec-9enoyl, n-C16:1) -> 1-Acyl-sn-glycero-3-phosphoethanolamine (n-C16:1) + H+ + Hexadecenoate (n-C16:1)  (periplasm)
   Genes: WP_028978577.1

97. Lysophospholipase L1 (2-acylglycerophosphoethanolamine, n-C16:1) (periplasm)
   1-Acyl-sn-glycero-3-phosphoethanolamine (n-C16:1) + H2O -> Sn-Glycero-3-phosphoethanolamine + H+ + Hexadecenoate (n-C16:1)  (periplasm)

Genes: WP_028979490.1, WP_028979565.1, WP_028980787.1, WP_028978632.1, WP_028978992.1, WP_028979795.1, WP_028978506.1, WP_037573974.1, WP_028978821.1, WP_037573965.1, WP_028978577.1, WP_028979793.1, WP_037575050.1

Subsystem: Glycerophospholipid metabolism